Molecules associated with elastic fibres

Organism: Gallus gallus
Source: Reactome R-GGA-2129379

Inferred computationally, by protein orthology, from the curated human pathway; names of forms and residue numbers follow that pathway's proteins.

Part of: Elastic fibre formation

Evidence (PubMed): 1689758, 10419484, 12082143, 18547105, 8557636, 10821830, 12429738, 18228265, 21900405, 12124775, 8458869, 11805834, 11723132, 7534784

Steps (the source gives no order):

(1) LTBP1, LTBP3 bind TGF-Beta
Inputs: TGFB:LAP + 3 LTBP1
Outputs: LTBP1,LTBP3:TGFB:LAP
Compartment: extracellular region
Where:
  TGFB:LAP = any of TGFB2:LAP2, TGFB3:LAP3
  TGFB2:LAP2 = complex of 2 TGFB2, 2 TGFB2(21-302)
  TGFB3:LAP3 = complex of 2 TGFB3, 2 TGFB3(24-300)
  LTBP1,LTBP3:TGFB:LAP = any of LTBP1,LTBP3:TGFB2:LAP2, LTBP1,LTBP3:TGFB3:LAP3
  LTBP1,LTBP3:TGFB2:LAP2 = complex of LTBP1, TGFB2:LAP2
  LTBP1,LTBP3:TGFB3:LAP3 = complex of LTBP1, TGFB3:LAP3
Evidence (PubMed): 12429738, 10646116, 8756760, 19349279, 21175431, 21900405, 19513754, 18585707, 10930463, 15307633

(2) FBLN1, FBLN2 bind fibronectin
Inputs: Fibronectin matrix + FBLN2
Outputs: FBLN1, FBLN2:Fibronectin matrix
Compartment: extracellular region
Where:
  FBLN1, FBLN2:Fibronectin matrix = complex of Fibronectin matrix, FBLN2
Evidence (PubMed): 9278415, 7500359, 1400330, 11792823

(3) Elastic fibres bind associated proteins
Inputs: VTN + Elastic fibre:Fibulins:Emilins
Outputs: Elastic fibre with associated proteins
Compartment: extracellular region
Where:
  Elastic fibre:Fibulins:Emilins = complex of Elastic fibre:Fibulins, Emilins
  Elastic fibre:Fibulins = complex of Elastic fibre, Fibulins
  Elastic fibre = complex of Elastin, Fibrilins:MFAP2,MFAP5
  Fibrilins:MFAP2,MFAP5 = complex of Fibrillin 1,2,(3), MFAP2, MFAP5
  Fibrillin 1,2,(3) = any of Fibrillin-1, Fibrillin-2, Fibrillin-3
  MFAP2, MFAP5 = any of MFAP2, MFAP5
  Fibulins = any of FBLN2, FBLN5
  Emilins = any of Emilin-2 polymer, Emilin-3 polymer
  Elastic fibre with associated proteins = complex of VTN, Elastic fibre:Fibulins:Emilins
Evidence (PubMed): 1689758, 7542669, 8663084, 2412224, 8557636, 2469736, 1374398, 7685013, 7782085, 1708799, 10424889, 2420006

(4) Fibulin binds elastic fibres
Inputs: Elastic fibre + Fibulins
Outputs: Elastic fibre:Fibulins
Compartment: extracellular region
Evidence (PubMed): 10544250, 17699513, 8702639, 21966563, 20236620, 17324935, 7534784, 17255108

(5) Latent TGF-beta-3 binds integrins
Inputs: LAP3-binding integrins [plasma membrane] + TGFB3:LAP3 [extracellular region]
Outputs: TGF-beta-3:LAP3:LAP3-binding integrins [plasma membrane]
Where:
  LAP3-binding integrins = any of Integrin alphaVbeta1, Integrin alphaVbeta3, Integrin alphaVbeta5, Integrin alphaVbeta6, Integrin alphaVbeta8
  Integrin alphaVbeta1 = complex of ITGAV(31-1048), ITGB1
  Integrin alphaVbeta3 = complex of ITGAV(31-1048), ITGB3
  Integrin alphaVbeta5 = complex of ITGB5, ITGAV(31-1048)
  Integrin alphaVbeta6 = complex of ITGAV(31-1048), ITGB6
  Integrin alphaVbeta8 = complex of ITGB8, ITGAV(31-1048)
  TGF-beta-3:LAP3:LAP3-binding integrins = complex of LAP3-binding integrins, TGFB3:LAP3
Evidence (PubMed): 12358597, 21646718

(6) Fibrillins bind BMPs
Inputs: BMP2,4,7,10,GF5 + Fibrillin 1,2,(3)
Outputs: Fibrillins:BMP2,4,7,10,GF5
Compartment: extracellular region
Where:
  BMP2,4,7,10,GF5 = any of BMP2(24-396), BMP4(20-408), BMP7(30-292), BMP10(22-424), GDF5(28-501)
  Fibrillins:BMP2,4,7,10,GF5 = complex of BMP2,4,7,10,GF5, Fibrillin 1,2,(3)
Evidence (PubMed): 21135108, 18339631

(7) Fibrillin-1 binds latent TGF-beta
Inputs: Fibrillin-1 + LTBPs
Outputs: LTBPs:Fibrillin-1
Compartment: extracellular region
Where:
  LTBPs = any of LTBP1, A0A8V0Y7C6, LTBP2
  LTBPs:Fibrillin-1 = complex of Fibrillin-1, LTBPs
Evidence (PubMed): 12429738, 10646116, 8756760, 19349279, 19513754, 18585707, 15307633

Genes (21): A0A8V0Y7C6, BMP10, BMP2, BMP4, BMP7, FBLN2, FBLN5, GDF5, ITGAV, ITGB1, ITGB3, ITGB5, ITGB6, ITGB8, LTBP1, LTBP2, MFAP2, MFAP5, TGFB2, TGFB3, VTN